Organism: Methylobacterium radiotolerans JCM 2831. Proteins placed by automatic annotation (unreviewed entries).

Sub-pathway: UDP-alpha-D-glucuronate from UDP-alpha-D-glucose
Step 1 of 1: UDP-glucose 6-dehydrogenase (EC 1.1.1.22). Genes: Mrad2831_0953 (B1LZR5), Mrad2831_4606 (B1M5X5)
  UDP-alpha-D-glucose + 2 NAD(+) + H2O = UDP-alpha-D-glucuronate + 2 NADH + 3 H(+) [RHEA:23596]

Pathway: UDP-alpha-D-glucuronate biosynthesis (nucleotide-sugar biosynthesis) in Methylobacterium radiotolerans JCM 2831.
